D-ribose degradation in Ligilactobacillus aviarius

Class: Carbohydrate metabolism. Proteins placed by automatic annotation (unreviewed entries).

Sub-pathway: D-ribose 5-phosphate from beta-D-ribopyranose
Step 1 of 2: D-ribose pyranase (EC 5.4.99.62). Genes: rbsD (LAV01_02250, A0A510WQ98)
  beta-D-ribopyranose = beta-D-ribofuranose [RHEA:25432]
Step 2 of 2: ribokinase (EC 2.7.1.15). Genes: rbsK (LAV01_13730, A0A179C704), rbsK1 (LAV01_02240, A0A510WQA0)
  D-ribose + ATP = D-ribose 5-phosphate + ADP + H(+) [RHEA:13697]
